Naphthalene degradation - Planococcus maritimus
KEGG pathway pmat00626
Organism: Planococcus maritimus (Prokaryotes > Bacteria > Bacilli > Planococcus)
Derived from the reference map by orthology, which does not show that the pathway is active here.
Only part of this genome's gene assignments is listed here.
Class: Metabolism > Xenobiotics biodegradation and metabolism

## Reactions
  1-Hydroxymethylnaphthalene => 1-Naphthaldehyde. 1-Hydroxymethylnaphthalene + NAD+ <=> 1-Naphthaldehyde + NADH + H+ (R06917, EC 1.1.1.1). Catalysed by S-(hydroxymethyl)glutathione dehydrogenase / alcohol dehydrogenase: BBI11_14350.
  (2-Naphthyl)methanol => 2-Naphthaldehyde. (2-Naphthyl)methanol + NAD+ <=> 2-Naphthaldehyde + NADH + H+ (R06927, EC 1.1.1.1). Catalysed by S-(hydroxymethyl)glutathione dehydrogenase / alcohol dehydrogenase: BBI11_14350.
